Organism: Chara braunii
Source: MapMan bin assignment (PLAZA 5.0)

Component POLD1 (1):
CBR_g38906

Component POLD2 (2):
CBR_g38861, CBR_g63079

Component POLD3 (1):
CBR_g36415

MapMan bin: Cell cycle organisation > DNA replication > elongation > DNA polymerase delta complex
Identifier: 13.2.3.2
Parent bin: Cell cycle organisation > DNA replication > elongation
Child terms with annotated genes: Cell cycle organisation > DNA replication > elongation > DNA polymerase delta complex > component POLD1 (1); Cell cycle organisation > DNA replication > elongation > DNA polymerase delta complex > component POLD2 (2); Cell cycle organisation > DNA replication > elongation > DNA polymerase delta complex > component POLD3 (1)
